Organism: Gossypium hirsutum
Source: MapMan bin assignment (PLAZA 5.0)

Type-II (14):
Gohir.A10G021100, Gohir.D06G128500, Gohir.D10G021900, Gohir.A07G104500, Gohir.D07G108500, Gohir.D06G128400, Gohir.A09G089500, Gohir.A04G105800, Gohir.A06G123700, Gohir.A06G123600, Gohir.A12G001900, Gohir.D04G145600, Gohir.D09G089600, Gohir.D12G001700

Oxidase (8):
Gohir.A03G174100, Gohir.A12G275400, Gohir.A03G174000, Gohir.D04G155000, Gohir.D02G197200, Gohir.D02G197300, Gohir.A04G113700, Gohir.D12G276100

Mitochondrial uncoupling protein (4):
Gohir.A04G087600, Gohir.A07G102500, Gohir.D04G128000, Gohir.D07G106500

MapMan bin: Cellular respiration > oxidative phosphorylation > alternative NAD(P)H dehydrogenase activities
Identifier: 2.4.2
Parent bin: Cellular respiration > oxidative phosphorylation
Child terms with annotated genes: Cellular respiration > oxidative phosphorylation > alternative NAD(P)H dehydrogenase activities > type-II NAD(P)H dehydrogenase activities (14); Cellular respiration > oxidative phosphorylation > alternative NAD(P)H dehydrogenase activities > alternative oxidase (AOx) (8); Cellular respiration > oxidative phosphorylation > alternative NAD(P)H dehydrogenase activities > mitochondrial uncoupling protein (PUMP) (4)
